Organism: Pacificispira spongiicola. Proteins placed by automatic annotation (unreviewed entries).

Sub-pathway: L-homocysteine from S-adenosyl-L-homocysteine
Step 1 of 1: adenosylhomocysteinase (EC 3.13.2.1). Genes: ahcY (HH303_10675, A0A7Y0E0L5)
  S-adenosyl-L-homocysteine + H2O = L-homocysteine + adenosine [RHEA:21708]

Pathway: L-homocysteine biosynthesis (amino-acid biosynthesis) in Pacificispira spongiicola.
